Beta oxidation of even-chain fatty acids (mitochondrial) in Mus pahari
Subsystem of 10093 (GEMsforTrophicLevels), a genome-scale metabolic model of Mus pahari. It holds 59 reactions and 13 genes.

- docosanoyl-CoA + FAD -> (2E)-docosenoyl-CoA + FADH2 in the mitochondria. Medium-Chain Acyl Coenzyme A Dehydrogenase (EC 1.3.8.7, 1.3.8.8, 1.3.8.9, 1.3.99.-), encoded by Acadvl or Acadm or Acadl.
- (2E)-docosenoyl-CoA + H2O -> 3-hydroxydocosanoyl-CoA in the mitochondria. Enoyl Coenzyme A Hydratase (EC 4.2.1.17), encoded by Echs1 and Ehhadh and Hadha.
- 3-hydroxydocosanoyl-CoA + NAD+ -> 3-oxodocosanoyl-CoA + H+ + NADH in the mitochondria. 3-Hydroxyacyl Coenzyme A Dehydrogenase (EC 1.1.1.35, 1.1.1.211), encoded by Hadh and Hadha and Hsd17b10.
- 3-oxodocosanoyl-CoA + CoA -> acetyl-CoA + eicosanoyl-CoA in the mitochondria. Acetyl Coenzyme A C-Acyltransferase (EC 2.3.1.16, 1.1.1.211), encoded by Acaa2 and Hadhb and Hadha.
- eicosanoyl-CoA + FAD -> (2E)-eicosenoyl-CoA + FADH2 in the mitochondria. Medium-Chain Acyl Coenzyme A Dehydrogenase (EC 1.3.8.7, 1.3.8.8, 1.3.8.9, 1.3.99.-), encoded by Acadvl or Acadm or Acadl.
- (2E)-eicosenoyl-CoA + H2O -> 3-hydroxyeicosanoyl-CoA in the mitochondria. Enoyl Coenzyme A Hydratase (EC 4.2.1.17), encoded by Echs1 and Ehhadh and Hadha.
- 3-hydroxyeicosanoyl-CoA + NAD+ -> 3-oxoeicosanoyl-CoA + H+ + NADH in the mitochondria. 3-Hydroxyacyl Coenzyme A Dehydrogenase (EC 1.1.1.35, 1.1.1.211), encoded by Hadh and Hadha and Hsd17b10.
- 3-oxoeicosanoyl-CoA + CoA -> acetyl-CoA + stearoyl-CoA in the mitochondria. Acetyl Coenzyme A C-Acyltransferase (EC 2.3.1.16, 1.1.1.211), encoded by Acaa2 and Hadhb and Hadha.
- FAD + stearoyl-CoA -> (2E)-octadecenoyl-CoA + FADH2 in the mitochondria. Medium-Chain Acyl Coenzyme A Dehydrogenase (EC 1.3.8.7, 1.3.8.8, 1.3.8.9, 1.3.99.-), encoded by Acadvl or Acadm or Acadl.
- (2E)-octadecenoyl-CoA + H2O -> 3-hydroxyoctadecanoyl-CoA in the mitochondria. Enoyl Coenzyme A Hydratase (EC 4.2.1.17), encoded by Echs1 and Ehhadh and Hadha.
- 3-hydroxyoctadecanoyl-CoA + NAD+ -> 3-oxooctadecanoyl-CoA + H+ + NADH in the mitochondria. 3-Hydroxyacyl Coenzyme A Dehydrogenase (EC 1.1.1.35, 1.1.1.211), encoded by Hadh and Hadha and Hsd17b10.
- 3-oxooctadecanoyl-CoA + CoA -> acetyl-CoA + palmitoyl-CoA in the mitochondria. HMR_3118 (EC 2.3.1.16, 1.1.1.211), encoded by Acaa2 and Hadhb and Hadha.
- FAD + palmitoyl-CoA -> (2E)-hexadecenoyl-CoA + FADH2 in the mitochondria. HMR_3121 (EC 1.3.8.7, 1.3.8.8, 1.3.8.9, 1.3.99.-), encoded by Acadvl or Acadm or Acadl. PMID 13295225, 1540149.
- (2E)-hexadecenoyl-CoA + H2O -> (S)-3-hydroxyhexadecanoyl-CoA in the mitochondria. HMR_3122 (EC 4.2.1.17), encoded by Echs1 and Ehhadh and Hadha. PMID 8012501, 8188243, 1550553.
- (S)-3-hydroxyhexadecanoyl-CoA + NAD+ -> 3-oxopalmitoyl-CoA + H+ + NADH in the mitochondria. HMR_3123 (EC 1.1.1.35, 1.1.1.211), encoded by Hadh and Hadha and Hsd17b10. PMID 10231530, 10329704, 1550553, 1651711, 7150615, 8188243, 8687463, 9553139.
- 3-oxopalmitoyl-CoA + CoA -> acetyl-CoA + myristoyl-CoA in the mitochondria. HMR_3125 (EC 2.3.1.16, 1.1.1.211), encoded by Acaa2 and Hadhb and Hadha. PMID 10706581, 1121274, 1679347, 3194209, 6378901, 8241273.
- FAD + myristoyl-CoA -> (2E)-tetradecenoyl-CoA + FADH2 in the mitochondria. Medium-Chain Acyl Coenzyme A Dehydrogenase (EC 1.3.8.7, 1.3.8.8, 1.3.8.9, 1.3.99.-), encoded by Acadvl or Acadm or Acadl. PMID 13295225, 1540149.
- (2E)-tetradecenoyl-CoA + H2O -> (S)-3-hydroxytetradecanoyl-CoA in the mitochondria. HMR_3129 (EC 4.2.1.17), encoded by Echs1 and Ehhadh and Hadha. PMID 8012501, 8188243, 1550553.
- (S)-3-hydroxytetradecanoyl-CoA + NAD+ -> 3-oxotetradecanoyl-CoA + H+ + NADH in the mitochondria. HMR_3130 (EC 1.1.1.35, 1.1.1.211), encoded by Hadh and Hadha and Hsd17b10. PMID 10231530, 10329704, 1550553, 1651711, 7150615, 8188243, 8687463, 9553139.
- 3-oxotetradecanoyl-CoA + CoA -> acetyl-CoA + lauroyl-CoA in the mitochondria. HMR_3132 (EC 2.3.1.16, 1.1.1.211), encoded by Acaa2 and Hadhb and Hadha. PMID 1121274, 1679347, 3194209, 6378901, 8241273, 1550553.
- FAD + lauroyl-CoA -> (2E)-dodecenoyl-CoA + FADH2 in the mitochondria. HMR_3135 (EC 1.3.8.7, 1.3.8.8, 1.3.8.9, 1.3.99.-), encoded by Acadvl or Acadm or Acadl. PMID 13295225, 1540149.
- (2E)-dodecenoyl-CoA + H2O -> (S)-3-hydroxydodecanoyl-CoA in the mitochondria. HMR_3136 (EC 4.2.1.17), encoded by Echs1 and Ehhadh and Hadha. PMID 8012501, 8188243, 13295248.
- (S)-3-hydroxydodecanoyl-CoA + NAD+ -> 3-oxododecanoyl-CoA + H+ + NADH in the mitochondria. HMR_3137 (EC 1.1.1.35, 1.1.1.211), encoded by Hadh and Hadha and Hsd17b10. PMID 10231530, 10329704, 1550553, 1651711, 7150615, 8188243, 8687463, 9553139.
- 3-oxododecanoyl-CoA + CoA -> acetyl-CoA + decanoyl-CoA in the mitochondria. HMR_3139 (EC 2.3.1.16, 1.1.1.211), encoded by Acaa2 and Hadhb and Hadha. PMID 1121274, 1679347, 3194209, 6378901, 8241273, 1550553.
- decanoyl-CoA + FAD -> (2E)-decenoyl-CoA + FADH2 in the mitochondria. HMR_3142 (EC 1.3.8.7, 1.3.99.-), encoded by Acadm. PMID 13295225, 3597357.
- (2E)-decenoyl-CoA + H2O -> (S)-hydroxydecanoyl-CoA in the mitochondria. HMR_3143 (EC 4.2.1.17), encoded by Echs1 and Ehhadh and Hadha. PMID 8012501, 8188243, 13295248.
- (S)-hydroxydecanoyl-CoA + NAD+ -> 3-oxodecanoyl-CoA + H+ + NADH in the mitochondria. HMR_3144 (EC 1.1.1.35, 1.1.1.211), encoded by Hadh and Hadha and Hsd17b10. PMID 10231530, 10329704, 1550553, 1651711, 7150615, 8188243, 8687463, 9553139.
- 3-oxodecanoyl-CoA + CoA -> acetyl-CoA + octanoyl-CoA in the mitochondria. HMR_3146 (EC 2.3.1.16, 1.1.1.211), encoded by Acaa2 and Hadhb and Hadha. PMID 1121274, 1679347, 3194209, 6378901, 8241273, 1550553.
- FAD + octanoyl-CoA -> (2E)-octenoyl-CoA + FADH2 in the mitochondria. Medium-Chain Acyl Coenzyme A Dehydrogenase (EC 1.3.8.7, 1.3.99.-), encoded by Acadm. PMID 13295225, 3597357.
- (2E)-octenoyl-CoA + H2O -> (S)-hydroxyoctanoyl-CoA in the mitochondria. HMR_3150 (EC 4.2.1.17), encoded by Echs1 and Ehhadh and Hadha. PMID 8012501, 8188243, 13295248.
- (S)-hydroxyoctanoyl-CoA + NAD+ -> 3-oxooctanoyl-CoA + H+ + NADH in the mitochondria. HMR_3151 (EC 1.1.1.35, 1.1.1.211), encoded by Hadh and Hadha and Hsd17b10. PMID 10231530, 10329704, 1550553, 1651711, 7150615, 8188243, 8687463, 9553139.
- 3-oxooctanoyl-CoA + CoA -> acetyl-CoA + hexanoyl-CoA in the mitochondria. HMR_3153 (EC 2.3.1.16, 1.1.1.211), encoded by Acaa2 and Hadhb and Hadha. PMID 1121274, 1679347, 3194209, 6378901, 8241273, 1550553.
- FAD + hexanoyl-CoA -> (2E)-hexenoyl-CoA + FADH2 in the mitochondria. HMR_3156 (EC 1.3.8.5), encoded by Acadsb. PMID 13295225, 3597357.
- (2E)-hexenoyl-CoA + H2O -> (S)-hydroxyhexanoyl-CoA in the mitochondria. HMR_3157 (EC 4.2.1.17), encoded by Echs1 and Ehhadh and Hadha. PMID 8012501, 8188243.
- (S)-hydroxyhexanoyl-CoA + NAD+ -> 3-oxohexanoyl-CoA + H+ + NADH in the mitochondria. HMR_3158 (EC 1.1.1.35, 1.1.1.211), encoded by Hadh and Hadha and Hsd17b10. PMID 10231530, 10329704, 1550553, 1651711, 7150615, 8188243, 8687463, 9553139.
- 3-oxohexanoyl-CoA + CoA -> acetyl-CoA + butyryl-CoA in the mitochondria. HMR_3160 (EC 2.3.1.16, 1.1.1.211), encoded by Acaa2 and Hadhb and Hadha. PMID 10806397, 1121274, 1679347, 1735445, 1979337, 2048733, 3194209, 6378901, 8241273, 1550553.
- (9E)-tetradecenoyl-CoA + 6 CoA + 5 FAD + 6 H2O + 6 NAD+ -> 7 acetyl-CoA + 5 FADH2 + 6 H+ + 6 NADH in the mitochondria. Enoyl Coenzyme A Hydratase (EC 4.2.1.17, 1.1.1.35, 1.1.1.211, 1.3.8.7, 1.3.8.8, 1.3.8.9, 2.3.1.16), encoded by Echs1 or MGP_PahariEiJ_G0015660 or MGP_PahariEiJ_G0015666 or Acadvl or Acaa2 or Hadh or Acadm or Acadl or Hadhb or Hadha or Hsd17b10.
- (13Z)-octadecenoyl-CoA + 8 CoA + 7 FAD + 8 H2O + 8 NAD+ -> 9 acetyl-CoA + 7 FADH2 + 8 H+ + 8 NADH in the mitochondria. Enoyl Coenzyme A Hydratase (EC 4.2.1.17, 1.1.1.35, 1.1.1.211, 1.3.8.7, 1.3.8.8, 1.3.8.9, 2.3.1.16), encoded by Echs1 or MGP_PahariEiJ_G0015660 or MGP_PahariEiJ_G0015666 or Acadvl or Acaa2 or Hadh or Acadm or Acadl or Hadhb or Hadha or Hsd17b10.
- (9E)-octadecenoyl-CoA + 8 CoA + 7 FAD + 8 H2O + 8 NAD+ -> 9 acetyl-CoA + 7 FADH2 + 8 H+ + 8 NADH in the mitochondria. Enoyl Coenzyme A Hydratase (EC 4.2.1.17, 1.1.1.35, 1.1.1.211, 1.3.8.7, 1.3.8.8, 1.3.8.9, 2.3.1.16), encoded by Echs1 or MGP_PahariEiJ_G0015660 or MGP_PahariEiJ_G0015666 or Acadvl or Acaa2 or Hadh or Acadm or Acadl or Hadhb or Hadha or Hsd17b10.
- (7Z)-octadecenoyl-CoA + 8 CoA + 7 FAD + 8 H2O + 8 NAD+ -> 9 acetyl-CoA + 7 FADH2 + 8 H+ + 8 NADH in the mitochondria. Enoyl Coenzyme A Hydratase (EC 4.2.1.17, 1.1.1.35, 1.1.1.211, 1.3.8.7, 1.3.8.8, 1.3.8.9, 2.3.1.16), encoded by Echs1 or MGP_PahariEiJ_G0015660 or MGP_PahariEiJ_G0015666 or Acadvl or Acaa2 or Hadh or Acadm or Acadl or Hadhb or Hadha or Hsd17b10.
- (6Z,9Z)-octadecadienoyl-CoA + 8 CoA + 6 FAD + 8 H2O + 8 NAD+ -> 9 acetyl-CoA + 6 FADH2 + 8 H+ + 8 NADH in the mitochondria. Enoyl Coenzyme A Hydratase (EC 4.2.1.17, 1.1.1.35, 1.1.1.211, 1.3.8.7, 1.3.8.8, 1.3.8.9, 2.3.1.16), encoded by Echs1 or MGP_PahariEiJ_G0015660 or MGP_PahariEiJ_G0015666 or Acadvl or Acaa2 or Hadh or Acadm or Acadl or Hadhb or Hadha or Hsd17b10.
- 9-eicosenoyl-CoA + 9 CoA + 8 FAD + 9 H2O + 9 NAD+ -> 10 acetyl-CoA + 8 FADH2 + 9 H+ + 9 NADH in the mitochondria. Enoyl Coenzyme A Hydratase (EC 4.2.1.17, 1.1.1.35, 1.1.1.211, 1.3.8.7, 1.3.8.8, 1.3.8.9, 2.3.1.16), encoded by Echs1 or MGP_PahariEiJ_G0015660 or MGP_PahariEiJ_G0015666 or Acadvl or Acaa2 or Hadh or Acadm or Acadl or Hadhb or Hadha or Hsd17b10.
- (8Z,11Z)-eicosadienoyl-CoA + 9 CoA + 7 FAD + 9 H2O + 9 NAD+ -> 10 acetyl-CoA + 7 FADH2 + 9 H+ + 9 NADH in the mitochondria. Enoyl Coenzyme A Hydratase (EC 4.2.1.17, 1.1.1.35, 1.1.1.211, 1.3.8.7, 1.3.8.8, 1.3.8.9, 2.3.1.16), encoded by Echs1 or MGP_PahariEiJ_G0015660 or MGP_PahariEiJ_G0015666 or Acadvl or Acaa2 or Hadh or Acadm or Acadl or Hadhb or Hadha or Hsd17b10.
- (5Z,8Z,11Z)-eicosatrienoyl-CoA + 9 CoA + 6 FAD + 9 H2O + 9 NAD+ -> 10 acetyl-CoA + 6 FADH2 + 9 H+ + 9 NADH in the mitochondria. Enoyl Coenzyme A Hydratase (EC 4.2.1.17, 1.1.1.35, 1.1.1.211, 1.3.8.7, 1.3.8.8, 1.3.8.9, 2.3.1.16), encoded by Echs1 or MGP_PahariEiJ_G0015660 or MGP_PahariEiJ_G0015666 or Acadvl or Acaa2 or Hadh or Acadm or Acadl or Hadhb or Hadha or Hsd17b10.
- (11Z)-docosenoyl-CoA + 10 CoA + 9 FAD + 10 H2O + 10 NAD+ -> 11 acetyl-CoA + 9 FADH2 + 10 H+ + 10 NADH in the mitochondria. Enoyl Coenzyme A Hydratase (EC 4.2.1.17, 1.1.1.35, 1.1.1.211, 1.3.8.7, 1.3.8.8, 1.3.8.9, 2.3.1.16), encoded by Echs1 or MGP_PahariEiJ_G0015660 or MGP_PahariEiJ_G0015666 or Acadvl or Acaa2 or Hadh or Acadm or Acadl or Hadhb or Hadha or Hsd17b10.
- (7Z,10Z,13Z,16Z)-docosatetraenoyl-CoA + 10 CoA + 6 FAD + 10 H2O + 10 NAD+ -> 11 acetyl-CoA + 6 FADH2 + 10 H+ + 10 NADH in the mitochondria. Enoyl Coenzyme A Hydratase (EC 4.2.1.17, 1.1.1.35, 1.1.1.211, 1.3.8.7, 1.3.8.8, 1.3.8.9, 2.3.1.16), encoded by Echs1 or MGP_PahariEiJ_G0015660 or MGP_PahariEiJ_G0015666 or Acadvl or Acaa2 or Hadh or Acadm or Acadl or Hadhb or Hadha or Hsd17b10.
- (4Z,7Z,10Z,13Z,16Z)-docosapentaenoyl-CoA + 10 CoA + 5 FAD + 10 H2O + 10 NAD+ -> 11 acetyl-CoA + 5 FADH2 + 10 H+ + 10 NADH in the mitochondria. Enoyl Coenzyme A Hydratase (EC 4.2.1.17, 1.1.1.35, 1.1.1.211, 1.3.8.7, 1.3.8.8, 1.3.8.9, 2.3.1.16), encoded by Echs1 or MGP_PahariEiJ_G0015660 or MGP_PahariEiJ_G0015666 or Acadvl or Acaa2 or Hadh or Acadm or Acadl or Hadhb or Hadha or Hsd17b10.
- (11Z,14Z)-eicosadienoyl-CoA + 9 CoA + 7 FAD + 9 H2O + 9 NAD+ -> 10 acetyl-CoA + 7 FADH2 + 9 H+ + 9 NADH in the mitochondria. Enoyl Coenzyme A Hydratase (EC 4.2.1.17, 1.1.1.35, 1.1.1.211, 1.3.8.7, 1.3.8.8, 1.3.8.9, 2.3.1.16), encoded by Echs1 or MGP_PahariEiJ_G0015660 or MGP_PahariEiJ_G0015666 or Acadvl or Acaa2 or Hadh or Acadm or Acadl or Hadhb or Hadha or Hsd17b10.
- (13Z,16Z)-docosadienoyl-CoA + 10 CoA + 8 FAD + 10 H2O + 10 NAD+ -> 11 acetyl-CoA + 8 FADH2 + 10 H+ + 10 NADH in the mitochondria. Enoyl Coenzyme A Hydratase (EC 4.2.1.17, 1.1.1.35, 1.1.1.211, 1.3.8.7, 1.3.8.8, 1.3.8.9, 2.3.1.16), encoded by Echs1 or MGP_PahariEiJ_G0015660 or MGP_PahariEiJ_G0015666 or Acadvl or Acaa2 or Hadh or Acadm or Acadl or Hadhb or Hadha or Hsd17b10.
- 10,13,16-docosatrienoyl-CoA + 10 CoA + 7 FAD + 10 H2O + 10 NAD+ -> 11 acetyl-CoA + 7 FADH2 + 10 H+ + 10 NADH in the mitochondria. Enoyl Coenzyme A Hydratase (EC 4.2.1.17, 1.1.1.35, 1.1.1.211, 1.3.8.7, 1.3.8.8, 1.3.8.9, 2.3.1.16), encoded by Echs1 or MGP_PahariEiJ_G0015660 or MGP_PahariEiJ_G0015666 or Acadvl or Acaa2 or Hadh or Acadm or Acadl or Hadhb or Hadha or Hsd17b10.
- 8 CoA + 5 FAD + 8 H2O + linolenoyl-CoA + 8 NAD+ -> 9 acetyl-CoA + 5 FADH2 + 8 H+ + 8 NADH in the mitochondria. Enoyl Coenzyme A Hydratase (EC 4.2.1.17, 1.1.1.35, 1.1.1.211, 1.3.8.7, 1.3.8.8, 1.3.8.9, 2.3.1.16), encoded by Echs1 or MGP_PahariEiJ_G0015660 or MGP_PahariEiJ_G0015666 or Acadvl or Acaa2 or Hadh or Acadm or Acadl or Hadhb or Hadha or Hsd17b10.
- (6Z,9Z,12Z,15Z)-octadecatetraenoyl-CoA + 8 CoA + 4 FAD + 8 H2O + 8 NAD+ -> 9 acetyl-CoA + 4 FADH2 + 8 H+ + 8 NADH in the mitochondria. Enoyl Coenzyme A Hydratase (EC 4.2.1.17, 1.1.1.35, 1.1.1.211, 1.3.8.7, 1.3.8.8, 1.3.8.9, 2.3.1.16), encoded by Echs1 or MGP_PahariEiJ_G0015660 or MGP_PahariEiJ_G0015666 or Acadvl or Acaa2 or Hadh or Acadm or Acadl or Hadhb or Hadha or Hsd17b10.
- (8Z,11Z,14Z,17Z)-eicosatetraenoyl-CoA + 9 CoA + 5 FAD + 9 H2O + 9 NAD+ -> 10 acetyl-CoA + 5 FADH2 + 9 H+ + 9 NADH in the mitochondria. Enoyl Coenzyme A Hydratase (EC 4.2.1.17, 1.1.1.35, 1.1.1.211, 1.3.8.7, 1.3.8.8, 1.3.8.9, 2.3.1.16), encoded by Echs1 or MGP_PahariEiJ_G0015660 or MGP_PahariEiJ_G0015666 or Acadvl or Acaa2 or Hadh or Acadm or Acadl or Hadhb or Hadha or Hsd17b10.
- (5Z,8Z,11Z,14Z,17Z)-eicosapentaenoyl-CoA + 9 CoA + 4 FAD + 9 H2O + 9 NAD+ -> 10 acetyl-CoA + 4 FADH2 + 9 H+ + 9 NADH in the mitochondria. Enoyl Coenzyme A Hydratase (EC 4.2.1.17, 1.1.1.35, 1.1.1.211, 1.3.8.7, 1.3.8.8, 1.3.8.9, 2.3.1.16), encoded by Echs1 or MGP_PahariEiJ_G0015660 or MGP_PahariEiJ_G0015666 or Acadvl or Acaa2 or Hadh or Acadm or Acadl or Hadhb or Hadha or Hsd17b10.
- (7Z,10Z,13Z,16Z,19Z)-docosapentaenoyl-CoA + 10 CoA + 5 FAD + 10 H2O + 10 NAD+ -> 11 acetyl-CoA + 5 FADH2 + 10 H+ + 10 NADH in the mitochondria. Enoyl Coenzyme A Hydratase (EC 4.2.1.17, 1.1.1.35, 1.1.1.211, 1.3.8.7, 1.3.8.8, 1.3.8.9, 2.3.1.16), encoded by Echs1 or MGP_PahariEiJ_G0015660 or MGP_PahariEiJ_G0015666 or Acadvl or Acaa2 or Hadh or Acadm or Acadl or Hadhb or Hadha or Hsd17b10.
- (4Z,7Z,10Z,13Z,16Z,19Z)-docosahexaenoyl-CoA + 10 CoA + 4 FAD + 10 H2O + 10 NAD+ -> 11 acetyl-CoA + 4 FADH2 + 10 H+ + 10 NADH in the mitochondria. HMR_3430 (EC 4.2.1.17, 1.1.1.35, 1.1.1.211, 1.3.8.7, 1.3.8.8, 1.3.8.9, 2.3.1.16), encoded by Echs1 or MGP_PahariEiJ_G0015660 or MGP_PahariEiJ_G0015666 or Acadvl or Acaa2 or Hadh or Acadm or Acadl or Hadhb or Hadha or Hsd17b10.
- (11Z,14Z,17Z)-eicosatrienoyl-CoA + 9 CoA + 6 FAD + 9 H2O + 9 NAD+ -> 10 acetyl-CoA + 6 FADH2 + 9 H+ + 9 NADH in the mitochondria. Enoyl Coenzyme A Hydratase (EC 4.2.1.17, 1.1.1.35, 1.1.1.211, 1.3.8.7, 1.3.8.8, 1.3.8.9, 2.3.1.16), encoded by Echs1 or MGP_PahariEiJ_G0015660 or MGP_PahariEiJ_G0015666 or Acadvl or Acaa2 or Hadh or Acadm or Acadl or Hadhb or Hadha or Hsd17b10.
- 13,16,19-docosatrienoyl-CoA + 10 CoA + 7 FAD + 10 H2O + 10 NAD+ -> 11 acetyl-CoA + 7 FADH2 + 10 H+ + 10 NADH in the mitochondria. Enoyl Coenzyme A Hydratase (EC 4.2.1.17, 1.1.1.35, 1.1.1.211, 1.3.8.7, 1.3.8.8, 1.3.8.9, 2.3.1.16), encoded by Echs1 or MGP_PahariEiJ_G0015660 or MGP_PahariEiJ_G0015666 or Acadvl or Acaa2 or Hadh or Acadm or Acadl or Hadhb or Hadha or Hsd17b10.
- 10,13,16,19-docosatetraenoyl-CoA + 10 CoA + 6 FAD + 10 H2O + 10 NAD+ -> 11 acetyl-CoA + 6 FADH2 + 10 H+ + 10 NADH in the mitochondria. Enoyl Coenzyme A Hydratase (EC 4.2.1.17, 1.1.1.35, 1.1.1.211, 1.3.8.7, 1.3.8.8, 1.3.8.9, 2.3.1.16), encoded by Echs1 or MGP_PahariEiJ_G0015660 or MGP_PahariEiJ_G0015666 or Acadvl or Acaa2 or Hadh or Acadm or Acadl or Hadhb or Hadha or Hsd17b10.